Pathway: Glycine, serine and threonine metabolism - Bifidobacterium indicum
KEGG pathway bii00260
Organism: Bifidobacterium indicum (Prokaryotes > Bacteria > Actinomycetota > Bifidobacterium)
Projected from a reference pathway through KEGG orthologs, so not all of it need apply to this organism.
Class: Metabolism > Amino acid metabolism

Threonine biosynthesis, aspartate => homoserine => threonine (module M00018, complete in this genome):
1) L-Aspartate => 4-Phospho-L-aspartate. ATP + L-Aspartate <=> ADP + 4-Phospho-L-aspartate (R00480, EC 2.7.2.4). Catalysed by aspartate kinase: BINDI_1260.
2) 4-Phospho-L-aspartate => L-Aspartate 4-semialdehyde. L-Aspartate 4-semialdehyde + Orthophosphate + NADP+ <=> 4-Phospho-L-aspartate + NADPH + H+ (R02291, EC 1.2.1.11). Catalysed by aspartate-semialdehyde dehydrogenase: BINDI_1258.
3) L-Aspartate 4-semialdehyde <=> L-Homoserine. L-Homoserine + NAD+ <=> L-Aspartate 4-semialdehyde + NADH + H+ (R01773, EC 1.1.1.3). Catalysed by homoserine dehydrogenase: BINDI_1177. Alternatively: L-Homoserine + NADP+ <=> L-Aspartate 4-semialdehyde + NADPH + H+ (R01775, EC 1.1.1.3). Catalysed by homoserine dehydrogenase: BINDI_1177.
4) L-Homoserine => O-Phospho-L-homoserine. ATP + L-Homoserine <=> ADP + O-Phospho-L-homoserine (R01771, EC 2.7.1.39). Catalysed by homoserine kinase: BINDI_1176.
5) O-Phospho-L-homoserine => L-Threonine. O-Phospho-L-homoserine + H2O <=> L-Threonine + Orthophosphate (R01466, EC 4.2.3.1). Catalysed by threonine synthase: BINDI_0526.

Further reactions:
Glycine <=> L-Serine. 5,10-Methylenetetrahydrofolate + Glycine + H2O <=> Tetrahydrofolate + L-Serine (R00945, EC 2.1.2.1). Catalysed by glycine hydroxymethyltransferase: BINDI_0527.
L-Serine => Pyruvate. L-Serine <=> Pyruvate + Ammonia (R00220, EC 4.3.1.17, 4.3.1.19). Catalysed by L-serine dehydratase: BINDI_1045, BINDI_1046; threonine dehydratase: BINDI_0072.
Dihydrolipoylprotein => Lipoylprotein. Dihydrolipoylprotein + NAD+ <=> Lipoylprotein + NADH + H+ (R03815, EC 1.8.1.4). Catalysed by dihydrolipoyl dehydrogenase: BINDI_0836.
L-Threonine <=> Glycine. L-Threonine <=> Glycine + Acetaldehyde (R00751, EC 4.1.2.48). Catalysed by threonine aldolase: BINDI_0931.
Glycine <=> L-Allothreonine. L-Allothreonine <=> Glycine + Acetaldehyde (R06171, EC 4.1.2.48). Catalysed by threonine aldolase: BINDI_0931.
L-Threonine => 2-Oxobutanoate. L-Threonine <=> 2-Oxobutanoate + Ammonia (R00996, EC 4.3.1.19). Catalysed by threonine dehydratase: BINDI_0072.
L-Serine => L-Tryptophan. L-Serine + Indoleglycerol phosphate <=> L-Tryptophan + D-Glyceraldehyde 3-phosphate + H2O (R02722, EC 4.2.1.20). Catalysed by tryptophan synthase alpha chain: BINDI_0569; tryptophan synthase beta chain: BINDI_0568.
2-Phospho-D-glycerate <=> 3-Phospho-D-glycerate (R01518, EC 5.4.2.11). Catalysed by 2,3-bisphosphoglycerate-dependent phosphoglycerate mutase: BINDI_0650, BINDI_1031.

Other genes on the map:
BINDI_0267: glycine cleavage system H protein [K02437]

Modules complete in this genome:
Threonine biosynthesis, aspartate => homoserine => threonine (M00018)
